Thiamine diphosphate biosynthesis in Escherichia coli O127:H6 str. E2348/69

Class: Cofactor biosynthesis. Proteins placed by automatic annotation (unreviewed entries).

Sub-pathway: thiamine phosphate from 4-amino-2-methyl-5-diphosphomethylpyrimidine and 4-methyl-5-(2-phosphoethyl)-thiazole
Step 1 of 1: thiamine phosphate synthase (EC 2.5.1.3). Genes: thiE (E2348C_4300, B7UPE8)
  4-methyl-5-(2-phosphooxyethyl)-thiazole + 4-amino-2-methyl-5-(diphosphooxymethyl)pyrimidine + H(+) = thiamine phosphate + diphosphate [RHEA:22328]
  2-(2-carboxy-4-methylthiazol-5-yl)ethyl phosphate + 4-amino-2-methyl-5-(diphosphooxymethyl)pyrimidine + 2 H(+) = thiamine phosphate + CO2 + diphosphate [RHEA:47848]
  2-[(2R,5Z)-2-carboxy-4-methylthiazol-5(2H)-ylidene]ethyl phosphate + 4-amino-2-methyl-5-(diphosphooxymethyl)pyrimidine + 2 H(+) = thiamine phosphate + CO2 + diphosphate [RHEA:47844]

Sub-pathway: thiamine diphosphate from thiamine phosphate
Step 1 of 1: thiamine-phosphate kinase (EC 2.7.4.16). Genes: thiL (E2348C_0352, B7UJP0)
  thiamine phosphate + ATP = thiamine diphosphate + ADP [RHEA:15913]

Not placed at a step:
Other members. Genes: thiD (E2348C_2248, B7UFC0)
